One subsystem of 41447 (GEMsforTrophicLevels), a genome-scale metabolic model of Seriola dumerili: 16 reactions and 21 genes.

reaction | equation | compartment | EC | gene rule | PMID
HMR_4078 | H2O + O2 + spermine -> 3-amino-propanal + H2O2 + spermidine | cytosol | 1.5.3.17 | smox | -
Aldehyde Dehydrogenase (NAD+) | 3-amino-propanal + H2O + NADP+ -> beta-alanine + 2 H+ + NADPH | cytosol | 1.2.1.3 | aldh7a1 or aldh9a1b or aldh2 or aldh3a2b or LOC111226283 or LOC111226286 or LOC111231960 | -
HMR_7993 | 3-amino-propanal + H2O + NAD+ -> beta-alanine + 2 H+ + NADH | cytosol | 1.2.1.3 | aldh7a1 or aldh9a1b or aldh2 or aldh3a2b or LOC111226283 or LOC111226286 or LOC111231960 | -
HMR_7991 | H2O + O2 + spermidine -> 1,3-diaminopropane + 4-aminobutanal + H2O2 | cytosol | - | - | -
HMR_7992 | 1,3-diaminopropane + H2O + O2 -> 3-amino-propanal + H+ + H2O2 + NH3 | cytosol | 1.4.3.6, 1.4.3.21, 1.4.3.22 | aoc1 or aoc2 | -
1, 3-Diaminopropane:Oxygen Oxidoreductase (Deaminating) | 1,3-diaminopropane + H2O + O2 -> 3-amino-propanal + H2O2 + NH4+ | cytosol | 1.4.3.6 | aoc1 or aoc2 | 15035803, 8920635, 9653080
HMR_4689 | 4-aminobutanal + H2O + NAD+ -> 4-aminobutyrate + 2 H+ + NADH | cytosol | - | LOC111231960 | -
HMR_4174 | aspartate + H+ -> beta-alanine + CO2 | cytosol | 4.1.1.11, 4.1.1.15 | LOC111228750 or gad2 or gad1 | 10411630, 12887686, 1516767, 2878977, 6387051, 6707648
HMR_4330 | 3-oxopropanoate + glutamate <-> AKG + beta-alanine | mitochondria | 2.6.1.55, 2.6.1.19 | abat | 10447691, 23842, 3113494, 3132542, 4154214, 4719123, 7851425
HMR_4347 | 3-ureidopropionate + H+ + H2O -> beta-alanine + CO2 + NH3 | cytosol | 3.5.1.6 | upb1 | 10542323, 15638804, 3678231
HMR_4427 | carnosine + H2O -> beta-alanine + histidine | cytosol | 3.4.13.3, 3.4.13.20 | cndp2 | 2334521, 4026801
HMR_4688 | 4-aminobutanal + H2O + NAD+ -> 4-aminobutyrate + 2 H+ + NADH | mitochondria | 1.2.1.3, 1.2.1.19 | aldh7a1 or aldh9a1b or aldh2 or aldh3a2b or LOC111226283 or LOC111226286 or LOC111231960 | 2925663, 8155713, 8269919, 8786138, 9417993
HMR_4735 | acrylyl-CoA + H2O <-> 3-hydroxypropionyl-CoA | mitochondria | 4.2.1.17 | hadhab and ehhadh and echs1 | 10671535
3-Hydroxyisobutyryl-Coenzyme A Hydrolase | H2O + 3-hydroxypropionyl-CoA -> CoA + H+ + hydracrylate | cytosol | 3.1.2.4 | hibch | 8824301
Beta-Aminopropion Aldehyde:NAD+ Oxidoreductase, Mitochondrial | H2O + NAD+ + 3-amino-propanal -> beta-alanine + 2 H+ + NADH | mitochondria | 1.5.1.12 | aldh9a1b or aldh2 or aldh4a1 or aldh3a2b or LOC111226283 | -
Propenoyl Coenzyme A Hydrolase, Peroxisomal | H2O + acrylyl-CoA -> 3-hydroxypropionyl-CoA | peroxisome | 4.2.1.17 | ehhadh | 8188243

Genes: smox, aldh7a1, aldh9a1b, aldh2, aldh3a2b, LOC111226283, LOC111226286, LOC111231960, LOC111228750, gad2, gad1, abat, upb1, cndp2, hadhab, ehhadh, echs1, aoc1, aoc2, hibch, aldh4a1

Subsystem: Beta-alanine metabolism